Thiamine diphosphate biosynthesis in Tianweitania populi

Class: Cofactor biosynthesis. Proteins placed by automatic annotation (unreviewed entries).

Sub-pathway: 4-methyl-5-(2-phosphoethyl)-thiazole from 5-(2-hydroxyethyl)-4-methylthiazole
Step 1 of 1: hydroxyethylthiazole kinase (EC 2.7.1.50). Genes: thiM (GCM10016234_33950, A0A8J3DSI1)
  5-(2-hydroxyethyl)-4-methylthiazole + ATP = 4-methyl-5-(2-phosphooxyethyl)-thiazole + ADP + H(+) [RHEA:24212]

Sub-pathway: thiamine phosphate from 4-amino-2-methyl-5-diphosphomethylpyrimidine and 4-methyl-5-(2-phosphoethyl)-thiazole
Step 1 of 1: thiamine phosphate synthase (EC 2.5.1.3). Genes: thiE (GCM10016234_33960, A0A8J3DXL8)
  2-[(2R,5Z)-2-carboxy-4-methylthiazol-5(2H)-ylidene]ethyl phosphate + 4-amino-2-methyl-5-(diphosphooxymethyl)pyrimidine + 2 H(+) = thiamine phosphate + CO2 + diphosphate [RHEA:47844]
  2-(2-carboxy-4-methylthiazol-5-yl)ethyl phosphate + 4-amino-2-methyl-5-(diphosphooxymethyl)pyrimidine + 2 H(+) = thiamine phosphate + CO2 + diphosphate [RHEA:47848]
  4-methyl-5-(2-phosphooxyethyl)-thiazole + 4-amino-2-methyl-5-(diphosphooxymethyl)pyrimidine + H(+) = thiamine phosphate + diphosphate [RHEA:22328]

Not placed at a step:
Other members. Genes: GCM10016234_39920 (A0A8J3DTM8), thiD (GCM10016234_33970, A0A8J3DWZ9)
